Cysteine and methionine metabolism - Spiroplasma litorale
KEGG pathway sll00270
Organism: Spiroplasma litorale (Prokaryotes > Bacteria > Mycoplasmatota > Spiroplasma)
Projected from a reference pathway through KEGG orthologs, so not all of it need apply to this organism.
Class: Metabolism > Amino acid metabolism

[Methionine degradation (module M00035, partly present)]
Step 1: L-Methionine => S-Adenosyl-L-methionine. Orthophosphate + Diphosphate + S-Adenosyl-L-methionine <=> ATP + L-Methionine + H2O (R00177, EC 2.5.1.6). Catalysed by S-adenosylmethionine synthetase: metK (SLITO_v1c02130).
Step 2: S-Adenosyl-L-methionine => S-Adenosyl-L-homocysteine. S-Adenosyl-L-methionine + DNA cytosine <=> S-Adenosyl-L-homocysteine + 5-Methylcytosine in DNA (R04858, EC 2.1.1.37). Catalysed by DNA (cytosine-5)-methyltransferase 1: dcm (SLITO_v1c06810).
Step 3: S-Adenosyl-L-homocysteine => L-Homocysteine. Reaction R00192. No gene is listed for this step.
Step 4: L-Serine + L-Homocysteine => L-Cystathionine. Reaction R01290. No gene is listed for this step.

[Further reactions]
* 5'-Methylthioadenosine => 5-Methylthio-D-ribose. 5'-Methylthioadenosine + H2O <=> Adenine + 5-Methylthio-D-ribose (R01401, EC 3.2.2.9). Catalysed by adenosylhomocysteine nucleosidase: mtn (SLITO_v1c03050).
* S-Adenosyl-L-homocysteine => S-Ribosyl-L-homocysteine. S-Adenosyl-L-homocysteine + H2O <=> S-Ribosyl-L-homocysteine + Adenine (R00194, EC 3.2.2.9). Catalysed by adenosylhomocysteine nucleosidase: mtn.
* Mercaptopyruvate => 3-Mercaptolactate. 3-Mercaptolactate + NAD+ <=> Mercaptopyruvate + NADH + H+ (R03104, EC 1.1.1.27). Catalysed by L-lactate dehydrogenase: ldh (SLITO_v1c01330).
